MMR (Mouse-GEM): Carnitine shuttle (endoplasmic reticular)
Organism: Mus musculus
131 reactions and 7 genes.

1. HMR_2780, EC 2.3.1.7
   CoA + O-acetylcarnitine <-> acetyl-CoA + L-carnitine  (endoplasmic reticulum)
   Genes: Crat

2. HMR_2778
   L-carnitine [cytosol] + O-acetylcarnitine [endoplasmic reticulum] <-> L-carnitine [endoplasmic reticulum] + O-acetylcarnitine [cytosol]
   Genes: Slc22a5

3. HMR_2783
   L-carnitine [cytosol] + malonyl-carnitin [endoplasmic reticulum] <-> L-carnitine [endoplasmic reticulum] + malonyl-carnitin [cytosol]
   Genes: Slc25a20 or Slc25a29

4. HMR_2785, EC 2.3.1.7
   CoA + malonyl-carnitin <-> L-carnitine + malonyl-CoA  (endoplasmic reticulum)
   Genes: Crat

5. HMR_2787
   dodecanoylcarnitine [endoplasmic reticulum] + L-carnitine [cytosol] <-> dodecanoylcarnitine [cytosol] + L-carnitine [endoplasmic reticulum]
   Genes: Slc22a5

6. HMR_2788, EC 2.3.1.7
   CoA + dodecanoylcarnitine <-> lauroyl-CoA + L-carnitine  (endoplasmic reticulum)
   Genes: Crat

7. HMR_2789
   L-carnitine [cytosol] + tridecanoylcarnitine [endoplasmic reticulum] <-> L-carnitine [endoplasmic reticulum] + tridecanoylcarnitine [cytosol]
   Genes: Slc22a5

8. HMR_2790, EC 2.3.1.7
   CoA + tridecanoylcarnitine <-> L-carnitine + tridecanoyl-CoA  (endoplasmic reticulum)
   Genes: Crat

9. HMR_2791
   L-carnitine [cytosol] + tetradecanoylcarnitine [endoplasmic reticulum] <-> L-carnitine [endoplasmic reticulum] + tetradecanoylcarnitine [cytosol]
   Genes: Slc22a5

10. HMR_2792, EC 2.3.1.7
   CoA + tetradecanoylcarnitine <-> L-carnitine + myristoyl-CoA  (endoplasmic reticulum)
   Genes: Crat

11. HMR_2793
   L-carnitine [cytosol] + tetradecenoylcarnitine(5) [endoplasmic reticulum] <-> L-carnitine [endoplasmic reticulum] + tetradecenoylcarnitine(5) [cytosol]
   Genes: Slc22a5

12. HMR_2794, EC 2.3.1.7
   (9E)-tetradecenoyl-CoA + L-carnitine <-> CoA + tetradecenoylcarnitine(5)  (endoplasmic reticulum)
   Genes: Crat

13. HMR_2795
   L-carnitine [cytosol] + tetradecenoylcarnitine(7) [endoplasmic reticulum] <-> L-carnitine [endoplasmic reticulum] + tetradecenoylcarnitine(7) [cytosol]
   Genes: Slc22a5

14. HMR_2796, EC 2.3.1.7
   (7Z)-tetradecenoyl-CoA + L-carnitine <-> CoA + tetradecenoylcarnitine(7)  (endoplasmic reticulum)
   Genes: Crat

15. HMR_2797
   L-carnitine [cytosol] + tetradecenoylcarnitine(9) [endoplasmic reticulum] <-> L-carnitine [endoplasmic reticulum] + tetradecenoylcarnitine(9) [cytosol]
   Genes: Slc22a5

16. HMR_2798, EC 2.3.1.7
   5-tetradecenoyl-CoA + L-carnitine <-> CoA + tetradecenoylcarnitine(9)  (endoplasmic reticulum)
   Genes: Crat

17. HMR_2799
   L-carnitine [cytosol] + pentadecanoylcarnitine [endoplasmic reticulum] <-> L-carnitine [endoplasmic reticulum] + pentadecanoylcarnitine [cytosol]
   Genes: Slc22a5

18. HMR_2800, EC 2.3.1.7
   CoA + pentadecanoylcarnitine <-> L-carnitine + pentadecanoyl-CoA  (endoplasmic reticulum)
   Genes: Crat

19. HMR_2801
   L-carnitine [cytosol] + L-palmitoylcarnitine [endoplasmic reticulum] <-> L-carnitine [endoplasmic reticulum] + L-palmitoylcarnitine [cytosol]
   Genes: Slc22a5

20. HMR_2803, EC 2.3.1.7
   CoA + L-palmitoylcarnitine <-> L-carnitine + palmitoyl-CoA  (endoplasmic reticulum)
   Genes: Crat

21. HMR_2805
   hexadecenoylcarnitine(9) [endoplasmic reticulum] + L-carnitine [cytosol] <-> hexadecenoylcarnitine(9) [cytosol] + L-carnitine [endoplasmic reticulum]
   Genes: Slc22a5

22. HMR_2806, EC 2.3.1.7
   7-hexadecenoyl-CoA + L-carnitine <-> CoA + hexadecenoylcarnitine(9)  (endoplasmic reticulum)
   Genes: Crat

23. HMR_2807
   L-carnitine [cytosol] + palmitoleoyl-carnitine [endoplasmic reticulum] <-> L-carnitine [endoplasmic reticulum] + palmitoleoyl-carnitine [cytosol]
   Genes: Slc22a5

24. HMR_2809, EC 2.3.1.7
   CoA + palmitoleoyl-carnitine <-> L-carnitine + palmitoleoyl-CoA  (endoplasmic reticulum)
   Genes: Crat

25. HMR_2811
   heptadecanoylcarnitine [endoplasmic reticulum] + L-carnitine [cytosol] <-> heptadecanoylcarnitine [cytosol] + L-carnitine [endoplasmic reticulum]
   Genes: Slc22a5

26. HMR_2812, EC 2.3.1.7
   CoA + heptadecanoylcarnitine <-> heptadecanoyl-CoA + L-carnitine  (endoplasmic reticulum)
   Genes: Crat

27. HMR_2813
   heptadecenoylcarnitine(7) [endoplasmic reticulum] + L-carnitine [cytosol] <-> heptadecenoylcarnitine(7) [cytosol] + L-carnitine [endoplasmic reticulum]
   Genes: Slc22a5

28. HMR_2814, EC 2.3.1.7
   (10Z)-heptadecenoyl-CoA + L-carnitine <-> CoA + heptadecenoylcarnitine(7)  (endoplasmic reticulum)
   Genes: Crat

29. HMR_2815
   heptadecenoylcarnitine(8) [endoplasmic reticulum] + L-carnitine [cytosol] <-> heptadecenoylcarnitine(8) [cytosol] + L-carnitine [endoplasmic reticulum]
   Genes: Slc22a5

30. HMR_2816, EC 2.3.1.7
   9-heptadecenoyl-CoA + L-carnitine <-> CoA + heptadecenoylcarnitine(8)  (endoplasmic reticulum)
   Genes: Crat

31. HMR 2817
   L-carnitine [cytosol] + stearoylcarnitine [endoplasmic reticulum] <-> L-carnitine [endoplasmic reticulum] + stearoylcarnitine [cytosol]
   Genes: Slc22a5

32. Carnitine O-Acetyltransferase, EC 2.3.1.7
   CoA + stearoylcarnitine <-> L-carnitine + stearoyl-CoA  (endoplasmic reticulum)
   Genes: Crat

33. HMR 2821
   L-carnitine [cytosol] + octadecenoylcarnitine(5) [endoplasmic reticulum] <-> L-carnitine [endoplasmic reticulum] + octadecenoylcarnitine(5) [cytosol]
   Genes: Slc22a5

34. HMR_2822, EC 2.3.1.7
   (13Z)-octadecenoyl-CoA + L-carnitine <-> CoA + octadecenoylcarnitine(5)  (endoplasmic reticulum)
   Genes: Crat

35. HMR_2823
   L-carnitine [cytosol] + octadecenoylcarnitine(7) [endoplasmic reticulum] <-> L-carnitine [endoplasmic reticulum] + octadecenoylcarnitine(7) [cytosol]
   Genes: Slc22a5

36. HMR_2824, EC 2.3.1.7
   CoA + octadecenoylcarnitine(7) <-> cis-vaccenoyl-CoA + L-carnitine  (endoplasmic reticulum)
   Genes: Crat

37. HMR_2825
   L-carnitine [endoplasmic reticulum] + L-oleoylcarnitine [cytosol] -> L-carnitine [cytosol] + L-oleoylcarnitine [endoplasmic reticulum]
   Genes: Slc22a5

38. HMR_2831
   L-carnitine [cytosol] + octadecenoylcarnitine(11) [endoplasmic reticulum] <-> L-carnitine [endoplasmic reticulum] + octadecenoylcarnitine(11) [cytosol]
   Genes: Slc22a5

39. Carnitine O-Acetyltransferase, EC 2.3.1.7
   CoA + L-oleoylcarnitine <-> L-carnitine + oleoyl-CoA  (endoplasmic reticulum)
   Genes: Crat

40. HMR_2829
   (9E)-octadecenoylcarnitine [cytosol] + L-carnitine [endoplasmic reticulum] -> (9E)-octadecenoylcarnitine [endoplasmic reticulum] + L-carnitine [cytosol]
   Genes: Slc22a5

41. HMR_2830, EC 2.3.1.7
   (9E)-octadecenoylcarnitine + CoA -> (9E)-octadecenoyl-CoA + L-carnitine  (endoplasmic reticulum)
   Genes: Crat

42. HMR_2832, EC 2.3.1.7
   (7Z)-octadecenoyl-CoA + L-carnitine <-> CoA + octadecenoylcarnitine(11)  (endoplasmic reticulum)
   Genes: Crat

43. HMR_2833
   (6Z,9Z)-octadecadienoylcarnitine [cytosol] + L-carnitine [endoplasmic reticulum] -> (6Z,9Z)-octadecadienoylcarnitine [endoplasmic reticulum] + L-carnitine [cytosol]
   Genes: Slc22a5

44. HMR_2834, EC 2.3.1.7
   (6Z,9Z)-octadecadienoylcarnitine + CoA -> (6Z,9Z)-octadecadienoyl-CoA + L-carnitine  (endoplasmic reticulum)
   Genes: Crat

45. HMR_2835
   L-carnitine [cytosol] + nonadecanoylcarnitine [endoplasmic reticulum] <-> L-carnitine [endoplasmic reticulum] + nonadecanoylcarnitine [cytosol]
   Genes: Slc22a5

46. HMR_2836, EC 2.3.1.7
   CoA + nonadecanoylcarnitine <-> L-carnitine + nonadecanoyl-CoA  (endoplasmic reticulum)
   Genes: Crat

47. HMR_2837
   eicosanoylcarnitine [endoplasmic reticulum] + L-carnitine [cytosol] <-> eicosanoylcarnitine [cytosol] + L-carnitine [endoplasmic reticulum]
   Genes: Slc22a5

48. HMR_2838, EC 2.3.1.7
   CoA + eicosanoylcarnitine <-> eicosanoyl-CoA + L-carnitine  (endoplasmic reticulum)
   Genes: Crat

49. HMR_2839
   eicosenoylcarnitine(9) [endoplasmic reticulum] + L-carnitine [cytosol] <-> eicosenoylcarnitine(9) [cytosol] + L-carnitine [endoplasmic reticulum]
   Genes: Slc22a5

50. HMR_2840, EC 2.3.1.7
   (11Z)-eicosenoyl-CoA + L-carnitine <-> CoA + eicosenoylcarnitine(9)  (endoplasmic reticulum)
   Genes: Crat

51. HMR_2841
   eicosenoylcarnitine(11) [endoplasmic reticulum] + L-carnitine [cytosol] <-> eicosenoylcarnitine(11) [cytosol] + L-carnitine [endoplasmic reticulum]
   Genes: Slc22a5

52. HMR_2842, EC 2.3.1.7
   9-eicosenoyl-CoA + L-carnitine <-> CoA + eicosenoylcarnitine(11)  (endoplasmic reticulum)
   Genes: Crat

53. HMR_2843
   eicosenoylcarnitine(7) [endoplasmic reticulum] + L-carnitine [cytosol] <-> eicosenoylcarnitine(7) [cytosol] + L-carnitine [endoplasmic reticulum]
   Genes: Slc22a5

54. HMR_2844, EC 2.3.1.7
   (13Z)-eicosenoyl-CoA + L-carnitine <-> CoA + eicosenoylcarnitine(7)  (endoplasmic reticulum)
   Genes: Crat

55. HMR_2845
   (8Z,11Z)-eicosadienoylcarnitine [cytosol] + L-carnitine [endoplasmic reticulum] <-> (8Z,11Z)-eicosadienoylcarnitine [endoplasmic reticulum] + L-carnitine [cytosol]
   Genes: Slc22a5

56. HMR_2846, EC 2.3.1.7
   (8Z,11Z)-eicosadienoyl-CoA + L-carnitine <-> (8Z,11Z)-eicosadienoylcarnitine + CoA  (endoplasmic reticulum)
   Genes: Crat

57. HMR_2847
   (5Z,8Z,11Z)-eicosatrienoylcarnitine [cytosol] + L-carnitine [endoplasmic reticulum] <-> (5Z,8Z,11Z)-eicosatrienoylcarnitine [endoplasmic reticulum] + L-carnitine [cytosol]
   Genes: Slc22a5

58. HMR_2848, EC 2.3.1.7
   (5Z,8Z,11Z)-eicosatrienoyl-CoA + L-carnitine <-> (5Z,8Z,11Z)-eicosatrienoylcarnitine + CoA  (endoplasmic reticulum)
   Genes: Crat

59. HMR_2849
   heneicosanoylcarnitine [endoplasmic reticulum] + L-carnitine [cytosol] <-> heneicosanoylcarnitine [cytosol] + L-carnitine [endoplasmic reticulum]
   Genes: Slc22a5

60. HMR_2850, EC 2.3.1.7
   CoA + heneicosanoylcarnitine <-> heneicosanoyl-CoA + L-carnitine  (endoplasmic reticulum)
   Genes: Crat

61. HMR 2851
   docosanoylcarnitine [endoplasmic reticulum] + L-carnitine [cytosol] <-> docosanoylcarnitine [cytosol] + L-carnitine [endoplasmic reticulum]
   Genes: Slc22a5

62. Carnitine O-Acetyltransferase, EC 2.3.1.7
   CoA + docosanoylcarnitine <-> docosanoyl-CoA + L-carnitine  (endoplasmic reticulum)
   Genes: Crat

63. HMR_2853
   docosenoylcarnitine [endoplasmic reticulum] + L-carnitine [cytosol] <-> docosenoylcarnitine [cytosol] + L-carnitine [endoplasmic reticulum]
   Genes: Slc22a5

64. HMR_2854, EC 2.3.1.7
   (13Z)-docosenoyl-CoA + L-carnitine <-> CoA + docosenoylcarnitine  (endoplasmic reticulum)
   Genes: Crat

65. HMR_2855
   docosenoylcarnitine(11) [endoplasmic reticulum] + L-carnitine [cytosol] <-> docosenoylcarnitine(11) [cytosol] + L-carnitine [endoplasmic reticulum]
   Genes: Slc22a5

66. HMR_2856, EC 2.3.1.7
   (11Z)-docosenoyl-CoA + L-carnitine <-> CoA + docosenoylcarnitine(11)  (endoplasmic reticulum)
   Genes: Crat

67. HMR 2857
   L-carnitine [cytosol] + octadecatrienoylcarnitine [endoplasmic reticulum] <-> L-carnitine [endoplasmic reticulum] + octadecatrienoylcarnitine [cytosol]
   Genes: Slc22a5

68. Carnitine O-Acetyltransferase, EC 2.3.1.7
   CoA + octadecatrienoylcarnitine <-> L-carnitine + linolenoyl-CoA  (endoplasmic reticulum)
   Genes: Crat

69. HMR 2861
   (6Z,9Z,12Z,15Z)-octadecatetraenoylcarnitine [cytosol] + L-carnitine [endoplasmic reticulum] <-> (6Z,9Z,12Z,15Z)-octadecatetraenoylcarnitine [endoplasmic reticulum] + L-carnitine [cytosol]
   Genes: Slc22a5

70. Carnitine O-Acetyltransferase, EC 2.3.1.7
   (6Z,9Z,12Z,15Z)-octadecatetraenoyl-CoA + L-carnitine <-> (6Z,9Z,12Z,15Z)-octadecatetraenoylcarnitine + CoA  (endoplasmic reticulum)
   Genes: Crat

71. HMR_2863
   (8Z,11Z,14Z,17Z)-eicosatetraenoylcarnitine [cytosol] + L-carnitine [endoplasmic reticulum] <-> (8Z,11Z,14Z,17Z)-eicosatetraenoylcarnitine [endoplasmic reticulum] + L-carnitine [cytosol]
   Genes: Slc22a5

72. HMR_2864, EC 2.3.1.7
   (8Z,11Z,14Z,17Z)-eicosatetraenoyl-CoA + L-carnitine <-> (8Z,11Z,14Z,17Z)-eicosatetraenoylcarnitine + CoA  (endoplasmic reticulum)
   Genes: Crat

73. HMR 2865
   (5Z,8Z,11Z,14Z,17Z)-eicosapentaenoylcarnitine [cytosol] + L-carnitine [endoplasmic reticulum] <-> (5Z,8Z,11Z,14Z,17Z)-eicosapentaenoylcarnitine [endoplasmic reticulum] + L-carnitine [cytosol]
   Genes: Slc22a5

74. Carnitine O-Acetyltransferase, EC 2.3.1.7
   (5Z,8Z,11Z,14Z,17Z)-eicosapentaenoyl-CoA + L-carnitine <-> (5Z,8Z,11Z,14Z,17Z)-eicosapentaenoylcarnitine + CoA  (endoplasmic reticulum)
   Genes: Crat

75. HMR_2867
   (7Z,10Z,13Z,16Z,19Z)-docosapentaenoylcarnitine [cytosol] + L-carnitine [endoplasmic reticulum] <-> (7Z,10Z,13Z,16Z,19Z)-docosapentaenoylcarnitine [endoplasmic reticulum] + L-carnitine [cytosol]
   Genes: Slc22a5

76. HMR_2868, EC 2.3.1.7
   (7Z,10Z,13Z,16Z,19Z)-docosapentaenoyl-CoA + L-carnitine <-> (7Z,10Z,13Z,16Z,19Z)-docosapentaenoylcarnitine + CoA  (endoplasmic reticulum)
   Genes: Crat

77. HMR_2869
   docosahexaenoylcarnitine [endoplasmic reticulum] + L-carnitine [cytosol] <-> docosahexaenoylcarnitine [cytosol] + L-carnitine [endoplasmic reticulum]
   Genes: Slc22a5

78. HMR_2870, EC 2.3.1.7
   (4Z,7Z,10Z,13Z,16Z,19Z)-docosahexaenoyl-CoA + L-carnitine <-> CoA + docosahexaenoylcarnitine  (endoplasmic reticulum)
   Genes: Crat

79. HMR_2871
   (11Z,14Z,17Z)-eicosatrienoylcarnitine [cytosol] + L-carnitine [endoplasmic reticulum] <-> (11Z,14Z,17Z)-eicosatrienoylcarnitine [endoplasmic reticulum] + L-carnitine [cytosol]
   Genes: Slc22a5

80. HMR_2872, EC 2.3.1.7
   (11Z,14Z,17Z)-eicosatrienoyl-CoA + L-carnitine <-> (11Z,14Z,17Z)-eicosatrienoylcarnitine + CoA  (endoplasmic reticulum)
   Genes: Crat

81. HMR_2873
   13,16,19-docosatrienoylcarnitine [cytosol] + L-carnitine [endoplasmic reticulum] <-> 13,16,19-docosatrienoylcarnitine [endoplasmic reticulum] + L-carnitine [cytosol]
   Genes: Slc22a5

82. HMR_2874, EC 2.3.1.7
   13,16,19-docosatrienoyl-CoA + L-carnitine <-> 13,16,19-docosatrienoylcarnitine + CoA  (endoplasmic reticulum)
   Genes: Crat

83. HMR_2875
   10,13,16,19-docosatetraenoylcarnitine [cytosol] + L-carnitine [endoplasmic reticulum] <-> 10,13,16,19-docosatetraenoylcarnitine [endoplasmic reticulum] + L-carnitine [cytosol]
   Genes: Slc22a5

84. HMR_2876, EC 2.3.1.7
   10,13,16,19-docosatetraenoyl-CoA + L-carnitine <-> 10,13,16,19-docosatetraenoylcarnitine + CoA  (endoplasmic reticulum)
   Genes: Crat

85. HMR_2878
   12,15,18,21-tetracosatetraenoylcarnitine [cytosol] + L-carnitine [endoplasmic reticulum] <-> 12,15,18,21-tetracosatetraenoylcarnitine [endoplasmic reticulum] + L-carnitine [cytosol]
   Genes: Slc22a5

86. HMR_2879, EC 2.3.1.7
   12,15,18,21-tetracosatetraenoyl-CoA + L-carnitine <-> 12,15,18,21-tetracosatetraenoylcarnitine + CoA  (endoplasmic reticulum)
   Genes: Crat

87. HMR_2880
   L-carnitine [cytosol] + linoleic-carnitine [endoplasmic reticulum] <-> L-carnitine [endoplasmic reticulum] + linoleic-carnitine [cytosol]
   Genes: Slc22a5

88. HMR_2882, EC 2.3.1.7
   CoA + linoleic-carnitine <-> L-carnitine + linoleoyl-CoA  (endoplasmic reticulum)
   Genes: Crat

89. HMR 2884
   gamma-linolenoylcarnitine [endoplasmic reticulum] + L-carnitine [cytosol] <-> gamma-linolenoylcarnitine [cytosol] + L-carnitine [endoplasmic reticulum]
   Genes: Slc22a5

90. Carnitine O-Acetyltransferase, EC 2.3.1.7
   CoA + gamma-linolenoylcarnitine <-> gamma-linolenoyl-CoA + L-carnitine  (endoplasmic reticulum)
   Genes: Crat

91. HMR 2888
   eicosatrienoylcarnitine [endoplasmic reticulum] + L-carnitine [cytosol] <-> eicosatrienoylcarnitine [cytosol] + L-carnitine [endoplasmic reticulum]
   Genes: Slc22a5

92. Carnitine O-Acetyltransferase, EC 2.3.1.7
   CoA + eicosatrienoylcarnitine <-> dihomo-gamma-linolenoyl-CoA + L-carnitine  (endoplasmic reticulum)
   Genes: Crat

93. HMR_2892
   arachidonyl-carnitine [endoplasmic reticulum] + L-carnitine [cytosol] <-> arachidonyl-carnitine [cytosol] + L-carnitine [endoplasmic reticulum]
   Genes: Slc22a5

94. HMR_2894, EC 2.3.1.7
   arachidonyl-carnitine + CoA <-> arachidonyl-CoA + L-carnitine  (endoplasmic reticulum)
   Genes: Crat

95. HMR_2896
   L-carnitine [cytosol] + ocosatetraenoylcarnitine [endoplasmic reticulum] <-> L-carnitine [endoplasmic reticulum] + ocosatetraenoylcarnitine [cytosol]
   Genes: Slc22a5

96. HMR_2897, EC 2.3.1.7
   (7Z,10Z,13Z,16Z)-docosatetraenoyl-CoA + L-carnitine <-> CoA + ocosatetraenoylcarnitine  (endoplasmic reticulum)
   Genes: Crat

97. HMR_2898
   (4Z,7Z,10Z,13Z,16Z)-docosapentaenoylcarnitine [cytosol] + L-carnitine [endoplasmic reticulum] <-> (4Z,7Z,10Z,13Z,16Z)-docosapentaenoylcarnitine [endoplasmic reticulum] + L-carnitine [cytosol]
   Genes: Slc22a5

98. HMR_2899, EC 2.3.1.7
   (4Z,7Z,10Z,13Z,16Z)-docosapentaenoyl-CoA + L-carnitine <-> (4Z,7Z,10Z,13Z,16Z)-docosapentaenoylcarnitine + CoA  (endoplasmic reticulum)
   Genes: Crat

99. HMR_2900
   eicosadienoylcarnitine [endoplasmic reticulum] + L-carnitine [cytosol] <-> eicosadienoylcarnitine [cytosol] + L-carnitine [endoplasmic reticulum]
   Genes: Slc22a5

100. HMR_2901, EC 2.3.1.7
   (11Z,14Z)-eicosadienoyl-CoA + L-carnitine <-> CoA + eicosadienoylcarnitine  (endoplasmic reticulum)
   Genes: Crat

101. HMR_2902
   (13Z,16Z)-docosadienoylcarnitine [cytosol] + L-carnitine [endoplasmic reticulum] <-> (13Z,16Z)-docosadienoylcarnitine [endoplasmic reticulum] + L-carnitine [cytosol]
   Genes: Slc22a5

102. HMR_2903, EC 2.3.1.7
   (13Z,16Z)-docosadienoyl-CoA + L-carnitine <-> (13Z,16Z)-docosadienoylcarnitine + CoA  (endoplasmic reticulum)
   Genes: Crat

103. HMR_2904
   10,13,16-docosatrienoylcarnitine [cytosol] + L-carnitine [endoplasmic reticulum] <-> 10,13,16-docosatrienoylcarnitine [endoplasmic reticulum] + L-carnitine [cytosol]
   Genes: Slc22a5

104. HMR_2905, EC 2.3.1.7
   10,13,16-docosatrienoyl-CoA + L-carnitine <-> 10,13,16-docosatrienoylcarnitine + CoA  (endoplasmic reticulum)
   Genes: Crat

105. HMR_2906, EC 2.3.1.21
   CoA + tricosanoylcarnitine <-> L-carnitine + tricosanoyl-CoA  (cytosol)
   Genes: Cpt1a or Cpt1b or Cpt1c

106. HMR_2907
   L-carnitine [cytosol] + tricosanoylcarnitine [endoplasmic reticulum] <-> L-carnitine [endoplasmic reticulum] + tricosanoylcarnitine [cytosol]
   Genes: Slc22a5

107. HMR_2908, EC 2.3.1.7
   CoA + tricosanoylcarnitine <-> L-carnitine + tricosanoyl-CoA  (endoplasmic reticulum)
   Genes: Crat

108. HMR_2910
   L-carnitine [cytosol] + tetracosanoylcarnitine [endoplasmic reticulum] <-> L-carnitine [endoplasmic reticulum] + tetracosanoylcarnitine [cytosol]
   Genes: Slc22a5

109. HMR_2911, EC 2.3.1.7
   CoA + tetracosanoylcarnitine <-> L-carnitine + tetracosanoyl-CoA  (endoplasmic reticulum)
   Genes: Crat

110. HMR_2913
   (15Z)-tetracosenoylcarnitine [cytosol] + L-carnitine [endoplasmic reticulum] <-> (15Z)-tetracosenoylcarnitine [endoplasmic reticulum] + L-carnitine [cytosol]
   Genes: Slc22a5

111. HMR_2914, EC 2.3.1.7
   (15Z)-tetracosenoyl-CoA + L-carnitine <-> (15Z)-tetracosenoylcarnitine + CoA  (endoplasmic reticulum)
   Genes: Crat

112. HMR_2909, EC 2.3.1.21
   CoA + tetracosanoylcarnitine <-> L-carnitine + tetracosanoyl-CoA  (cytosol)
   Genes: Cpt1a or Cpt1b or Cpt1c

113. HMR_2912, EC 2.3.1.21
   (15Z)-tetracosenoyl-CoA + L-carnitine <-> (15Z)-tetracosenoylcarnitine + CoA  (cytosol)
   Genes: Cpt1a or Cpt1b or Cpt1c

114. HMR_2915, EC 2.3.1.21
   CoA + hexacosanoylcarnitine <-> hexacosanoyl-CoA + L-carnitine  (cytosol)
   Genes: Cpt1a or Cpt1b or Cpt1c

115. HMR_2916
   hexacosanoylcarnitine [endoplasmic reticulum] + L-carnitine [cytosol] <-> hexacosanoylcarnitine [cytosol] + L-carnitine [endoplasmic reticulum]
   Genes: Slc22a5

116. HMR_2917, EC 2.3.1.7
   CoA + hexacosanoylcarnitine <-> hexacosanoyl-CoA + L-carnitine  (endoplasmic reticulum)
   Genes: Crat

117. HMR_2919
   hexacosenoylcarnitine [endoplasmic reticulum] + L-carnitine [cytosol] <-> hexacosenoylcarnitine [cytosol] + L-carnitine [endoplasmic reticulum]
   Genes: Slc22a5

118. HMR_2918, EC 2.3.1.21
   CoA + hexacosenoylcarnitine <-> hexacosenoyl-CoA + L-carnitine  (cytosol)
   Genes: Cpt1a or Cpt1b or Cpt1c

119. HMR_2921, EC 2.3.1.21
   (9Z,12Z,15Z,18Z,21Z)-tetracosapentaenoyl-CoA + L-carnitine <-> (9Z,12Z,15Z,18Z,21Z)-tetracosapentaenoylcarnitine + CoA  (cytosol)
   Genes: Cpt1a or Cpt1b or Cpt1c

120. HMR_2922
   (9Z,12Z,15Z,18Z,21Z)-tetracosapentaenoylcarnitine [cytosol] + L-carnitine [endoplasmic reticulum] <-> (9Z,12Z,15Z,18Z,21Z)-tetracosapentaenoylcarnitine [endoplasmic reticulum] + L-carnitine [cytosol]
   Genes: Slc22a5

121. HMR_2923, EC 2.3.1.7
   (9Z,12Z,15Z,18Z,21Z)-tetracosapentaenoyl-CoA + L-carnitine <-> (9Z,12Z,15Z,18Z,21Z)-tetracosapentaenoylcarnitine + CoA  (endoplasmic reticulum)
   Genes: Crat

122. HMR_2924, EC 2.3.1.21
   (9Z,12Z,15Z,18Z)-tetracosatetraenoyl-CoA + L-carnitine <-> (9Z,12Z,15Z,18Z)-tetracosatetraenoylcarnitine + CoA  (cytosol)
   Genes: Cpt1a or Cpt1b or Cpt1c

123. HMR_2925
   (9Z,12Z,15Z,18Z)-tetracosatetraenoylcarnitine [cytosol] + L-carnitine [endoplasmic reticulum] <-> (9Z,12Z,15Z,18Z)-tetracosatetraenoylcarnitine [endoplasmic reticulum] + L-carnitine [cytosol]
   Genes: Slc22a5

124. HMR_2926, EC 2.3.1.7
   (9Z,12Z,15Z,18Z)-tetracosatetraenoyl-CoA + L-carnitine <-> (9Z,12Z,15Z,18Z)-tetracosatetraenoylcarnitine + CoA  (endoplasmic reticulum)
   Genes: Crat

125. HMR_2927, EC 2.3.1.21
   (6Z,9Z,12Z,15Z,18Z)-tetracosapentaenoyl-CoA + L-carnitine <-> (6Z,9Z,12Z,15Z,18Z)-tetracosapentaenoylcarnitine + CoA  (cytosol)
   Genes: Cpt1a or Cpt1b or Cpt1c

126. HMR_2928
   (6Z,9Z,12Z,15Z,18Z)-tetracosapentaenoylcarnitine [cytosol] + L-carnitine [endoplasmic reticulum] <-> (6Z,9Z,12Z,15Z,18Z)-tetracosapentaenoylcarnitine [endoplasmic reticulum] + L-carnitine [cytosol]
   Genes: Slc22a5

127. HMR_2929, EC 2.3.1.7
   (6Z,9Z,12Z,15Z,18Z)-tetracosapentaenoyl-CoA + L-carnitine <-> (6Z,9Z,12Z,15Z,18Z)-tetracosapentaenoylcarnitine + CoA  (endoplasmic reticulum)
   Genes: Crat

128. HMR_2930, EC 2.3.1.21
   (6Z,9Z,12Z,15Z,18Z,21Z)-tetracosahexaenoyl-CoA + L-carnitine <-> (6Z,9Z,12Z,15Z,18Z,21Z)-tetracosahexaenoylcarnitine + CoA  (cytosol)
   Genes: Cpt1a or Cpt1b or Cpt1c

129. HMR_2931
   (6Z,9Z,12Z,15Z,18Z,21Z)-tetracosahexaenoylcarnitine [cytosol] + L-carnitine [endoplasmic reticulum] <-> (6Z,9Z,12Z,15Z,18Z,21Z)-tetracosahexaenoylcarnitine [endoplasmic reticulum] + L-carnitine [cytosol]
   Genes: Slc22a5

130. HMR_2932, EC 2.3.1.7
   (6Z,9Z,12Z,15Z,18Z,21Z)-tetracosahexaenoyl-CoA + L-carnitine <-> (6Z,9Z,12Z,15Z,18Z,21Z)-tetracosahexaenoylcarnitine + CoA  (endoplasmic reticulum)
   Genes: Crat

131. HMR_2920, EC 2.3.1.7
   CoA + hexacosenoylcarnitine <-> hexacosenoyl-CoA + L-carnitine  (endoplasmic reticulum)
   Genes: Crat

Genes: Slc22a5, Crat, Slc25a20, Slc25a29, Cpt1a, Cpt1b, Cpt1c